Phosphatidylethanolamine biosynthesis in Tetraodon nigroviridis

Class: Phospholipid metabolism. Proteins placed by automatic annotation (unreviewed entries).

Sub-pathway: phosphatidylethanolamine from CDP-diacylglycerol
Step 2 of 2: phosphatidylserine decarboxylase (EC 4.1.1.65). Genes: PISD (H3D6T9)
  a 1,2-diacyl-sn-glycero-3-phospho-L-serine + H(+) = a 1,2-diacyl-sn-glycero-3-phosphoethanolamine + CO2 [RHEA:20828]

Not placed at a step:
Other members. Genes: ENSTNIG00000009769.1 (H3CWM3), ENSTNIG00000014056.1 (H3D972)
